IMP biosynthesis via de novo pathway in Flavobacterium kingsejongi

Class: Purine metabolism. Proteins placed by automatic annotation (unreviewed entries).

Sub-pathway: IMP from 5-formamido-1-(5-phospho-D-ribosyl)imidazole-4-carboxamide
Step 1 of 1: IMP cyclohydrolase (EC 3.5.4.10); phosphoribosylaminoimidazolecarboxamide formyltransferase (EC 2.1.2.3). Genes: purH (FK004_07750, A0A2S1LUA1)
  IMP + H2O = 5-formamido-1-(5-phospho-D-ribosyl)imidazole-4-carboxamide [RHEA:18445]
  (6R)-10-formyltetrahydrofolate + 5-amino-1-(5-phospho-beta-D-ribosyl)imidazole-4-carboxamide = 5-formamido-1-(5-phospho-D-ribosyl)imidazole-4-carboxamide + (6S)-5,6,7,8-tetrahydrofolate [RHEA:22192]

Sub-pathway: N(1)-(5-phospho-D-ribosyl)glycinamide from 5-phospho-alpha-D-ribose 1-diphosphate
Step 2 of 2: phosphoribosylamine--glycine ligase (EC 6.3.4.13). Genes: purD (FK004_04685, A0A2S1LLM4)
  5-phospho-beta-D-ribosylamine + glycine + ATP = N(1)-(5-phospho-beta-D-ribosyl)glycinamide + ADP + phosphate + H(+) [RHEA:17453]

Sub-pathway: N(2)-formyl-N(1)-(5-phospho-D-ribosyl)glycinamide from N(1)-(5-phospho-D-ribosyl)glycinamide (10-formyl THF route)
Step 1 of 1: phosphoribosylglycinamide formyltransferase 1 (EC 2.1.2.2). Genes: purN (FK004_03390, A0A2S1LKV0)
  N(1)-(5-phospho-beta-D-ribosyl)glycinamide + (6R)-10-formyltetrahydrofolate = N(2)-formyl-N(1)-(5-phospho-beta-D-ribosyl)glycinamide + (6S)-5,6,7,8-tetrahydrofolate + H(+) [RHEA:15053]

Sub-pathway: N(2)-formyl-N(1)-(5-phospho-D-ribosyl)glycinamide from N(1)-(5-phospho-D-ribosyl)glycinamide (formate route)
Step 1 of 1: phosphoribosylglycinamide formyltransferase 2 (EC 6.3.1.21). Genes: purT (FK004_01395, A0A2S1LJV4)
  N(1)-(5-phospho-beta-D-ribosyl)glycinamide + formate + ATP = N(2)-formyl-N(1)-(5-phospho-beta-D-ribosyl)glycinamide + ADP + phosphate + H(+) [RHEA:24829]

Sub-pathway: 5-amino-1-(5-phospho-D-ribosyl)imidazole from N(2)-formyl-N(1)-(5-phospho-D-ribosyl)glycinamide
Step 1 of 2: phosphoribosylformylglycinamidine synthase (EC 6.3.5.3). Genes: purL (FK004_12295, A0A2S1LQC3)
  N(2)-formyl-N(1)-(5-phospho-beta-D-ribosyl)glycinamide + L-glutamine + ATP + H2O = 2-formamido-N(1)-(5-O-phospho-beta-D-ribosyl)acetamidine + L-glutamate + ADP + phosphate + H(+) [RHEA:17129]
Step 2 of 2: phosphoribosylformylglycinamidine cyclo-ligase (EC 6.3.3.1). Genes: FK004_10470 (A0A2S1LPF8)
  2-formamido-N(1)-(5-O-phospho-beta-D-ribosyl)acetamidine + ATP = 5-amino-1-(5-phospho-beta-D-ribosyl)imidazole + ADP + phosphate + H(+) [RHEA:23032]

Sub-pathway: 5-amino-1-(5-phospho-D-ribosyl)imidazole-4-carboxylate from 5-amino-1-(5-phospho-D-ribosyl)imidazole (N5-CAIR route)
Step 1 of 2: 5-(carboxyamino)imidazole ribonucleotide synthase (EC 6.3.4.18). Genes: purK (FK004_08320, A0A2S1LNG5)
  5-amino-1-(5-phospho-beta-D-ribosyl)imidazole + hydrogencarbonate + ATP = 5-carboxyamino-1-(5-phospho-D-ribosyl)imidazole + ADP + phosphate + 2 H(+) [RHEA:19317]
Step 2 of 2: 5-(carboxyamino)imidazole ribonucleotide mutase (EC 5.4.99.18). Genes: purE (FK004_08315, A0A2S1LNA1)
  5-carboxyamino-1-(5-phospho-D-ribosyl)imidazole + H(+) = 5-amino-1-(5-phospho-D-ribosyl)imidazole-4-carboxylate [RHEA:13193]

Sub-pathway: 5-amino-1-(5-phospho-D-ribosyl)imidazole-4-carboxamide from 5-amino-1-(5-phospho-D-ribosyl)imidazole-4-carboxylate
Step 1 of 2: phosphoribosylaminoimidazolesuccinocarboxamide synthase (EC 6.3.2.6). Genes: purC (FK004_10060, A0A2S1LP90)
  5-amino-1-(5-phospho-D-ribosyl)imidazole-4-carboxylate + L-aspartate + ATP = (2S)-2-[5-amino-1-(5-phospho-beta-D-ribosyl)imidazole-4-carboxamido]succinate + ADP + phosphate + 2 H(+) [RHEA:22628]
Step 2 of 2: adenylosuccinate lyase (EC 4.3.2.2). Genes: FK004_11250 (A0A2S1LPT6)
  (2S)-2-[5-amino-1-(5-phospho-beta-D-ribosyl)imidazole-4-carboxamido]succinate = 5-amino-1-(5-phospho-beta-D-ribosyl)imidazole-4-carboxamide + fumarate [RHEA:23920]
  N(6)-(1,2-dicarboxyethyl)-AMP = fumarate + AMP [RHEA:16853]
